L-methionine biosynthesis via de novo pathway in Salarias fasciatus

Class: Amino-acid biosynthesis. Proteins placed by automatic annotation (unreviewed entries).

Sub-pathway: L-methionine from L-homocysteine (MetH route)
Step 1 of 1: methionine synthase (EC 2.1.1.13). Genes: mtr (A0A672G3N5)
  (6S)-5-methyl-5,6,7,8-tetrahydrofolate + L-homocysteine = (6S)-5,6,7,8-tetrahydrofolate + L-methionine [RHEA:11172]

Not placed at a step:
Other members. Genes: LOC115384689 (A0A672FAZ7), ENSSFAG00005015469.1 (A0A672HML7), LOC115398161 (A0A672HNH5), bhmt (A0A672HSC0), LOC115398609 (A0A672HUN8), LOC115398613 (A0A672HUT1), LOC115398612 (A0A672HVN8), LOC115398050 (A0A672J1J4), LOC115397977 (A0A672J2B0)
